Amino Acid Metabolism in Salinimicrobium terrae DSM 17865
Subsystem of EMBL GEMs Salinimicrobium terrae DSM 17865, a genome-scale metabolic model of Salinimicrobium terrae DSM 17865. It holds 5 reactions and 3 genes.
The model file names no subsystems; reactions are grouped by the subsystem or pathway that their identifiers have in BiGG, VMH, KEGG or MetaCyc, so a group may be only a fragment of its pathway.

1. L-alanine dehydrogenase, EC 1.4.1.1
   L-Alanine + H2O + NAD+ -> H+ + NADH + Ammonium + Pyruvate  (cytosol)
   Genes: WP_029034905.1

2. Phenylacetate-CoA ligase (indoleacetate)
   ATP + CoA + Indole 3 acetate -> AMP + Diphosphate + S-2-(indol-3-yl)acetyl-CoA  (cytosol)

3. PUTA3, EC 1.2.1.88
   L-Glutamate 5-semialdehyde + H2O + NAD+ -> L-Glutamate + 2 H+ + NADH  (cytosol)
   Genes: WP_029033224.1

4. Ornithine transacetylase, EC 2.3.1.35
   N2-Acetyl-L-ornithine + L-Glutamate <-> N-Acetyl-L-glutamate + Ornithine  (cytosol)
   Genes: WP_029035109.1

5. Phosphoserine:homoserine phosphotransferase
   L-Homoserine + O-Phospho-L-serine -> O-Phospho-L-homoserine + L-Serine  (cytosol)